ADP-L-glycero-beta-D-manno-heptose biosynthesis in Hymenobacter oligotrophus

Class: Nucleotide-sugar biosynthesis. Proteins placed by automatic annotation (unreviewed entries).

Sub-pathway: ADP-L-glycero-beta-D-manno-heptose from D-glycero-beta-D-manno-heptose 7-phosphate
Step 4 of 4: ADP-glyceromanno-heptose 6-epimerase (EC 5.1.3.20). Genes: rfaD (D3Y59_01055, A0A3B7QZS4)
  ADP-D-glycero-beta-D-manno-heptose = ADP-L-glycero-beta-D-manno-heptose [RHEA:17577]
